Phenazine biosynthesis - Vreelandella neptunia ATCC BAA-805
KEGG pathway hnp00405
Organism: Vreelandella neptunia ATCC BAA-805 (Prokaryotes > Bacteria > other Gammaproteobacteria > Vreelandella)
Derived from the reference map by orthology, which does not show that the pathway is active here.
Class: Metabolism > Biosynthesis of other secondary metabolites

Reactions:
(5S,6S)-6-Amino-5-hydroxycyclohexa-1,3-diene-1-carboxylate <=> (1R,6S)-6-Amino-5-oxocyclohex-2-ene-1-carboxylate (R09707, EC 5.3.3.17). Catalysed by trans-2,3-dihydro-3-hydroxyanthranilate isomerase: SR894_18225.
Chorismate => Anthranilate. Chorismate + L-Glutamine <=> Anthranilate + Pyruvate + L-Glutamate (R00986, EC 4.1.3.27). Catalysed by anthranilate synthase component I: SR894_07945; anthranilate synthase component II: SR894_07940, SR894_12835.
